L-leucine biosynthesis in Melittangium boletus DSM 14713

Class: Amino-acid biosynthesis. Proteins placed by automatic annotation (unreviewed entries).

Sub-pathway: L-leucine from 3-methyl-2-oxobutanoate
Step 1 of 4: 2-isopropylmalate synthase (EC 2.3.3.13). Genes: leuA (MEBOL_000463, A0A286NV97)
  3-methyl-2-oxobutanoate + acetyl-CoA + H2O = (2S)-2-isopropylmalate + CoA + H(+) [RHEA:21524]
Step 2 of 4: 3-isopropylmalate dehydratase (EC 4.2.1.33). Genes: leuD (MEBOL_000465, A0A250I758), leuC (MEBOL_000464, A0A286NV98)
  (2R,3S)-3-isopropylmalate = (2S)-2-isopropylmalate [RHEA:32287]
Step 3 of 4: 3-isopropylmalate dehydrogenase (EC 1.1.1.85). Genes: leuB (MEBOL_000466, A0A250I790)
  (2R,3S)-3-isopropylmalate + NAD(+) = 4-methyl-2-oxopentanoate + CO2 + NADH [RHEA:32271]
Step 4 of 4: branched-chain-amino-acid transaminase (EC 2.6.1.42). Genes: ilvE (MEBOL_000187, A0A250I6E5), MEBOL_003207 (A0A250IF17)
  L-leucine + 2-oxoglutarate = 4-methyl-2-oxopentanoate + L-glutamate [RHEA:18321]
  L-valine + 2-oxoglutarate = 3-methyl-2-oxobutanoate + L-glutamate [RHEA:24813]
  L-isoleucine + 2-oxoglutarate = (S)-3-methyl-2-oxopentanoate + L-glutamate [RHEA:24801]
Step 4 of 4: branched-chain-amino-acid transaminase (EC 2.6.1.42). Genes: ilvE (MEBOL_004288, A0A250IIS3)
  L-isoleucine + 2-oxoglutarate = (S)-3-methyl-2-oxopentanoate + L-glutamate [RHEA:24801]
  L-valine + 2-oxoglutarate = 3-methyl-2-oxobutanoate + L-glutamate [RHEA:24813]
  L-leucine + 2-oxoglutarate = 4-methyl-2-oxopentanoate + L-glutamate [RHEA:18321]
